Nitrotoluene degradation - Saccharolobus sp. A20
KEGG pathway sula00633
Organism: Saccharolobus sp. A20 (Prokaryotes > Archaea > Thermoproteota > Saccharolobus)
The steps and any description are KEGG's general ones. This genome's genes are matched to them by orthology.
Class: Metabolism > Xenobiotics biodegradation and metabolism

[Reactions]
- 2,4-Diamino-6-nitrotoluene <=> 2,4-Diamino-6-hydroxylaminotoluene (R08034, EC 1.12.99.6, 1.2.7.1). Catalysed by pyruvate ferredoxin oxidoreductase alpha subunit: BFU36_00695, BFU36_06385; pyruvate ferredoxin oxidoreductase beta subunit: BFU36_00700, BFU36_06380; pyruvate ferredoxin oxidoreductase delta subunit: BFU36_00690, BFU36_06390; pyruvate ferredoxin oxidoreductase gamma subunit: BFU36_06395; hydrogenase large subunit: BFU36_00355, BFU36_00485; hydrogenase small subunit: BFU36_00350, BFU36_00480; uptake hydrogenase small subunit: BFU36_00225; uptake hydrogenase large subunit: BFU36_00230.

[Compounds on the reference map, across all species]
4-Cresol; (S)-Methylmalonate semialdehyde; 2,4-Dinitrotoluene; 2,4-Diaminotoluene; Trinitrotoluene; 4-Hydroxylamino-2,6-dinitrotoluene; 2-Hydroxylamino-4,6-dinitrotoluene; 4-Amino-2,6-dinitrotoluene; 2-Amino-4,6-dinitrotoluene; 2,4-Diamino-6-nitrotoluene; 2,6-Diamino-4-nitrotoluene; 2-Amino-4-nitrotoluene; 2,4-Diamino-6-hydroxylaminotoluene; 2,4,6-Triaminotoluene; 2,4,6-Trihydroxytoluene; 2,4-Dihydroxylamino-6-nitrotoluene; 4-Amino-2-hydroxylamino-6-nitrotoluene; 4,4',6,6'-Tetranitro-2,2'-azoxytoluene; 2,4',6,6'-Tetranitro-2',4-azoxytoluene; 2,2',6,6'-Tetranitro-4,4'-azoxytoluene; 2-Amino-5-hydroxyl-4-hydroxylamino-6-nitrotoluene; 4-Acetamido-2-amino-6-nitrotoluene; 4-Methyl-5-nitrocatechol; 2-Hydroxy-5-methylquinone; 2,4,5-Trihydroxytoluene; cis,cis-2,4-Dihydroxy-5-methyl-6-oxo-2,4-hexadienoate; 4-Amino-2-nitrotoluene

[Related pathways]
- Valine, leucine and isoleucine degradation; Toluene degradation
